# Medtr1g053960 targets

Organism: Medicago truncatula
Source: PlantRegMap
Method: promoter scan with the factor's binding motif, no further support

Genes with the motif in their promoter (1763):
Medtr6g465900, Medtr6g466000, Medtr3g053000, Medtr7g079490, Medtr4g100610, Medtr7g108650, Medtr3g118430, Medtr6g023390, Medtr4g107360, Medtr7g070070, Medtr1g092430, Medtr6g093140, Medtr1g037260, Medtr8g077105, Medtr5g038045, Medtr5g091220, Medtr8g464480, Medtr1g025190, Medtr4g036495, Medtr4g052270, Medtr1g017840, Medtr1g050538, Medtr8g106830, Medtr4g057580, Medtr4g097570,
Medtr4g047640, Medtr8g059385, Medtr3g434770, Medtr5g059160, Medtr1g114010, Medtr0654s0010, Medtr1g106775, Medtr2g100600, Medtr6g071595, Medtr8g094100, Medtr3g023030, Medtr4g129060, Medtr2g075290, Medtr5g085317, Medtr4g061110, Medtr5g025360, Medtr1g096750, Medtr0485s0020, Medtr6g080120, Medtr7g034965, Medtr1g030280, Medtr2g017530, Medtr6g068840, Medtr2g046540, Medtr2g040360,
Medtr4g081490, Medtr1526s0010, Medtr7g091830, Medtr4g057765, Medtr4g104830, Medtr5g086940, Medtr4g016855, Medtr2g036350, Medtr6g033740, Medtr7g012310, Medtr6g045437, Medtr3g061920, Medtr6g005600, Medtr4g094390, Medtr5g071930, Medtr0484s0010, Medtr2g072620, Medtr7g080820, Medtr8g075655, Medtr7g081270, Medtr1g076730, Medtr2g031530, Medtr7g055933, Medtr1g085160, Medtr1g110690,
Medtr1g013940, Medtr8g076490, Medtr5g036520, Medtr3g450150, Medtr8g031040, Medtr8g070610, Medtr5g022020, Medtr2g066010, Medtr2g094140, Medtr2g105110, Medtr7g010210, Medtr1g014570, Medtr8g095415, Medtr7g056640, Medtr5g092020, Medtr1g013440, Medtr8g080890, Medtr2g070550, Medtr6g004420, Medtr5g020050, Medtr1g070360, Medtr2g075410, Medtr3g100590, Medtr3g052630, Medtr2g095750,
Medtr5g083980, Medtr0572s0010, Medtr7g024590, Medtr5g037950, Medtr7g107200, Medtr2g089940, Medtr3g023050, Medtr4g121090, Medtr8g072800, Medtr5g024530, Medtr1g091880, Medtr5g016200, Medtr3g089980, Medtr2g074870, Medtr7g031843, Medtr4g105470, Medtr5g092060, Medtr3g117080, Medtr3g118090, Medtr3g058240, Medtr1g086585, Medtr4g010650, Medtr7g059110, Medtr6g078890, Medtr7g088825,
Medtr8g018330, Medtr8g073030, Medtr7g007240, Medtr2g036690, Medtr4g124850, Medtr1g032140, Medtr2g435870, Medtr3g113840, Medtr2g104560, Medtr2g450220, Medtr2g036560, Medtr7g031830, Medtr1g055185, Medtr5g066340, Medtr8g075510, Medtr2g086860, Medtr1g049050, Medtr8g086600, Medtr3g108808, Medtr2g020690, Medtr4g077450, Medtr3g095960, Medtr7g114580, Medtr2g036550, Medtr4g108880,
Medtr5g005710, Medtr1g090035, Medtr2g041060, Medtr4g061190, Medtr3g061400, Medtr2g037475, Medtr1g037650, Medtr3g098990, Medtr5g010580, Medtr4g020850, Medtr5g091660, Medtr2g096920, Medtr4g125960, Medtr7g105800, Medtr8g079910, Medtr3g434990, Medtr1g100210, Medtr8g037300, Medtr7g086690, Medtr4g017150, Medtr4g027930, Medtr6g065220, Medtr6g023740, Medtr4g112370, Medtr6g038250,
Medtr8g040850, Medtr4g095400, Medtr4g079290, Medtr0138s0010, Medtr6g004810, Medtr7g058460, Medtr8g081570, Medtr3g099090, Medtr6g006300, Medtr2g084500, Medtr4g076640, Medtr4g076590, Medtr3g109090, Medtr0827s0020, Medtr7g014910, Medtr6g004220, Medtr1g055370, Medtr3g011920, Medtr2g014260, Medtr7g068260, Medtr8g028630, Medtr1g052065, Medtr2g018770, Medtr5g085830, Medtr2g027600,
Medtr8g093980, Medtr4g119770, Medtr7g083500, Medtr8g023990, Medtr4g045740, Medtr2g008740, Medtr5g091180, Medtr2g436660, Medtr1g097440, Medtr4g072040, Medtr2g071720, Medtr6g035395, Medtr5g007120, Medtr4g124640, Medtr3g082100, Medtr3g091620, Medtr7g059520, Medtr8g442450, Medtr4g064140, Medtr4g114030, Medtr8g096700, Medtr3g027148, Medtr4g064923, Medtr3g013470, Medtr1g082340,
Medtr7g065660, Medtr5g097640, Medtr1g043840, Medtr5g024540, Medtr3g109975, Medtr7g096750, Medtr3g114245, Medtr3g466200, Medtr7g090860, Medtr4g006190, Medtr2g078530, Medtr1g080150, Medtr5g067680, Medtr4g113505, Medtr5g041320, Medtr4g023900, Medtr4g071540, Medtr4g118380, Medtr1g105650, Medtr0032s0070, Medtr8g042770, Medtr5g086670, Medtr6g478230, Medtr8g015640, Medtr7g009810,
Medtr2g034700, Medtr8g059225, Medtr7g080110, Medtr3g032340, Medtr6g461660, Medtr6g045193, Medtr1g019725, Medtr4g077420, Medtr5g070920, Medtr2g010330, Medtr2g006890, Medtr1g077360, Medtr7g032640, Medtr8g041420, Medtr4g094745, Medtr7g009060, Medtr8g098425, Medtr1g008970, Medtr2g094930, Medtr1g013950, Medtr1g036750, Medtr4g081640, Medtr5g074510, Medtr2g436620, Medtr4g009790,
Medtr8g039980, Medtr3g056625, Medtr5g015790, Medtr2g449780, Medtr2g437050, Medtr7g100820, Medtr6g052950, Medtr3g096200, Medtr5g025920, Medtr2g099690, Medtr3g106420, Medtr1g077090, Medtr4g109660, Medtr1g072540, Medtr8g101480, Medtr2g009580, Medtr2g042610, Medtr4g123870, Medtr3g099060, Medtr7g058780, Medtr1g084230, Medtr1173s0010, Medtr8g094665, Medtr3g083760, Medtr1g089600,
Medtr4g071710, Medtr0254s0060, Medtr5g007130, Medtr3g096330, Medtr5g073860, Medtr8g089440, Medtr4g094630, Medtr2g011860, Medtr4g063310, Medtr7g118060, Medtr2g461710, Medtr6g007370, Medtr5g092920, Medtr1g061260, Medtr2g096090, Medtr2g438560, Medtr1g109660, Medtr6g034705, Medtr5g022890, Medtr7g103020, Medtr6g465690, Medtr1g115790, Medtr8g056140, Medtr4g013355, Medtr1g032690,
Medtr7g050325, Medtr4g007870, Medtr1g051620, Medtr7g094660, Medtr3g032450, Medtr7g079550, Medtr2g036730, Medtr5g058810, Medtr5g008800, Medtr4g088475, Medtr8g065050, Medtr7g032470, Medtr8g031850, Medtr6g082940, Medtr8g008790, Medtr3g105250, Medtr3g109880, Medtr8g088150, Medtr6g023845, Medtr8g080660, Medtr1g111830, Medtr3g007930, Medtr3g102830, Medtr2g036700, Medtr4g127610,
Medtr5g017040, Medtr2g094427, Medtr8g012615, Medtr3g464150, Medtr1g025520, Medtr0112s0060, Medtr2g033740, Medtr8g442310, Medtr7g077380, Medtr7g093220, Medtr2g021820, Medtr5g072780, Medtr3g030960, Medtr7g096700, Medtr2g032690, Medtr4g116430, Medtr6g090470, Medtr8g092080, Medtr4g103340, Medtr0154s0040, Medtr1g045800, Medtr0072s0050, Medtr2g089420, Medtr8g078250, Medtr4g096890,
Medtr0024s0240, Medtr2g070240, Medtr7g092270, Medtr4g117270, Medtr5g056185, Medtr3g053110, Medtr8g096930, Medtr5g073870, Medtr8g469020, Medtr1g080478, Medtr0246s0020, Medtr4g074380, Medtr5g026750, Medtr2g023910, Medtr3g040080, Medtr8g011510, Medtr8g446670, Medtr4g094602, Medtr1g108510, Medtr5g091890, Medtr1g041895, Medtr6g082040, Medtr4g007270, Medtr6g036593, Medtr4g076160,
Medtr1g019800, Medtr5g063940, Medtr1g014300, Medtr1539s0010, Medtr1g032040, Medtr8g463150, Medtr4g087310, Medtr5g018510, Medtr1g052955, Medtr3g461480, Medtr6g025620, Medtr2g070250, Medtr7g080165, Medtr2g460800, Medtr7g098680, Medtr1g064280, Medtr4g122500, Medtr7g086260, Medtr4g023780, Medtr1g045430, Medtr1g106075, Medtr8g464570, Medtr0504s0050, Medtr8g106660, Medtr1g041080,
Medtr8g089400, Medtr8g074530, Medtr8g028760, Medtr8g106745, Medtr4g044373, Medtr3g032530, Medtr6g037180, Medtr5g029940, Medtr8g032440, Medtr2g037880, Medtr4g086090, Medtr4g073480, Medtr3g030980, Medtr4g115160, Medtr6g472110, Medtr7g116180, Medtr6g016985, Medtr2g100090, Medtr8g099145, Medtr5g013783, Medtr5g025060, Medtr4g069260, Medtr4g063830, Medtr3g117120, Medtr7g115580,
Medtr2g090320, Medtr1g111780, Medtr5g078200, Medtr2g008390, Medtr8g461980, Medtr2g091260, Medtr8g031990, Medtr7g080880, Medtr1g044200, Medtr1g111390, Medtr3g103970, Medtr2g019990, Medtr2g072790, Medtr1g015275, Medtr2g041070, Medtr7g033530, Medtr6g010800, Medtr2g044970, Medtr5g067150, Medtr6g452920, Medtr1g097840, Medtr1g108840, Medtr6g039360, Medtr2g020040, Medtr1g104680,
Medtr3g052710, Medtr6g038080, Medtr6g090230, Medtr5g068640, Medtr3g086760, Medtr8g433010, Medtr5g084840, Medtr4g108870, Medtr8g067275, Medtr6g077930, Medtr5g029740, Medtr8g102040, Medtr0702s0030, Medtr6g047970, Medtr2g066840, Medtr1g055355, Medtr5g013220, Medtr4g021410, Medtr3g102600, Medtr3g078070, Medtr4g079440, Medtr4g075100, Medtr4g094595, Medtr0454s0020, Medtr8g042960,
Medtr4g130880, Medtr3g465350, Medtr3g079690, Medtr3g085820, Medtr6g072027, Medtr4g091470, Medtr4g044297, Medtr6g021880, Medtr8g085310, Medtr8g045010, Medtr8g072860, Medtr1g101230, Medtr6g053620, Medtr3g040680, Medtr4g035770, Medtr3g028140, Medtr6g075950, Medtr0139s0020, Medtr4g119970, Medtr3g110840, Medtr0058s0100, Medtr5g067240, Medtr7g092050, Medtr1g117020, Medtr7g088350,
Medtr1g086430, Medtr8g066103, Medtr4g094755, Medtr7g112150, Medtr3g005010, Medtr1g013980, Medtr6g008995, Medtr3g075110, Medtr4g017490, Medtr2g087282, Medtr8g100085, Medtr4g086440, Medtr8g027790, Medtr5g024090, Medtr7g068540, Medtr6g471530, Medtr5g029470, Medtr4g098560, Medtr3g093060, Medtr8g102460, Medtr1g043830, Medtr0083s0120, Medtr0535s0060, Medtr7g112070, Medtr8g026990,
Medtr8g092650, Medtr2g105720, Medtr5g059190, Medtr2g009560, Medtr7g082110, Medtr2g025620, Medtr7g050490, Medtr3g074360, Medtr4g086160, Medtr6g090405, Medtr1g011357, Medtr3g026800, Medtr5g094260, Medtr3g456060, Medtr3g093220, Medtr0027s0200, Medtr7g074610, Medtr7g047660, Medtr4g017500, Medtr7g026500, Medtr4g077640, Medtr1g019220, Medtr6g013220, Medtr2g066205, Medtr1g050318,
Medtr5g088780, Medtr7g093070, Medtr8g040760, Medtr8g445130, Medtr4g029720, Medtr7g063280, Medtr2g022610, Medtr2g087000, Medtr7g026973, Medtr1g085320, Medtr6g007773, Medtr5g093520, Medtr4g123940, Medtr7g073340, Medtr2g073640, Medtr8g068550, Medtr6g027080, Medtr7g063930, Medtr6g004600, Medtr2g055890, Medtr3g455900, Medtr3g095670, Medtr3g101140, Medtr2g104240, Medtr2g089915,
Medtr5g068220, Medtr2g096700, Medtr8g012490, Medtr8g021140, Medtr8g085510, Medtr2g451420, Medtr1g492720, Medtr8g081460, Medtr5g091160, Medtr2g437870, Medtr7g105760, Medtr8g009850, Medtr8g468810, Medtr1g022495, Medtr7g106180, Medtr8g088800, Medtr4g048350, Medtr4g102510, Medtr6g060600, Medtr6g477880, Medtr3g115090, Medtr2023s0010, Medtr2g013210, Medtr6g016315, Medtr3g063340,
Medtr1g083900, Medtr3g069840, Medtr8g063430, Medtr7g033910, Medtr8g094010, Medtr5g098970, Medtr1g111800, Medtr8g463610, Medtr3g097010, Medtr7g084000, Medtr4g090970, Medtr1g023995, Medtr0103s0090, Medtr7g089860, Medtr4g014680, Medtr4g131940, Medtr2g103317, Medtr3g080850, Medtr6g043090, Medtr1g106875, Medtr3g115370, Medtr3g064390, Medtr5g067740, Medtr1g090980, Medtr7g062350,
Medtr3g113770, Medtr4g097730, Medtr5g012860, Medtr1g024145, Medtr3g100680, Medtr1g074040, Medtr3g098370, Medtr1g026140, Medtr1g090937, Medtr3g435720, Medtr1g111640, Medtr4g043715, Medtr1g027020, Medtr2g438190, Medtr7g013380, Medtr3g083080, Medtr2g437730, Medtr4g093560, Medtr8g076910, Medtr6g464680, Medtr5g016170, Medtr0024s0060, Medtr0384s0020, Medtr0083s0110, Medtr7g103850,
Medtr1g045440, Medtr8g027840, Medtr0053s0020, Medtr3g031290, Medtr7g082990, Medtr3g080070, Medtr4g131110, Medtr1g046250, Medtr8g104855, Medtr0092s0070, Medtr5g059080, Medtr8g078280, Medtr3g032960, Medtr8g057780, Medtr7g098020, Medtr4g088320, Medtr0716s0030, Medtr8g103840, Medtr5g099380, Medtr2g054200, Medtr8g044920, Medtr7g082280, Medtr5g087090, Medtr3g014280, Medtr8g096580,
Medtr8g085530, Medtr4g035630, Medtr2g021260, Medtr1g024920, Medtr2g104770, Medtr4g097130, Medtr1g088895, Medtr4g015540, Medtr3g466430, Medtr8g432550, Medtr3g435000, Medtr7g064170, Medtr3g051760, Medtr1g050270, Medtr3g092270, Medtr5g086810, Medtr3g037390, Medtr1g044660, Medtr3g033380, Medtr6g016660, Medtr8g086630, Medtr2g090555, Medtr1g045790, Medtr4g078220, Medtr8g096470,
Medtr7g031760, Medtr3g048290, Medtr4g073970, Medtr2g010760, Medtr1g106795, Medtr5g024340, Medtr1g038540, Medtr8g100110, Medtr8g086160, Medtr7g446310, Medtr6g004550, Medtr8g005060, Medtr7g071130, Medtr8g463210, Medtr5g092070, Medtr1g046040, Medtr4g010830, Medtr5g078110, Medtr3g037620, Medtr3g019320, Medtr4g077430, Medtr5g016470, Medtr6g022180, Medtr4g123470, Medtr3g101650,
Medtr7g053380, Medtr2g039645, Medtr1g035330, Medtr8g020360, Medtr5g092610, Medtr5g007310, Medtr5g056710, Medtr5g095130, Medtr2g100340, Medtr4g113940, Medtr6g093210, Medtr4g094715, Medtr3g450790, Medtr1g109700, Medtr7g039320, Medtr1g107155, Medtr8g083490, Medtr7g096780, Medtr8g445730, Medtr7g010240, Medtr1g083190, Medtr7g102700, Medtr5g009870, Medtr4g013070, Medtr2g038470,
Medtr3g465790, Medtr0627s0010, Medtr4g021465, Medtr3g071780, Medtr4g132363, Medtr8g085630, Medtr0114s0100, Medtr3g088435, Medtr5g058215, Medtr3g060870, Medtr2g083470, Medtr3g069660, Medtr0792s0030, Medtr3g030250, Medtr7g099180, Medtr3g074890, Medtr1g074920, Medtr8g099180, Medtr3g104030, Medtr3g033110, Medtr1g086870, Medtr2g044630, Medtr6g055270, Medtr3g051790, Medtr6g053030,
Medtr5g072600, Medtr8g066310, Medtr6g047650, Medtr7g086770, Medtr7g114410, Medtr8g461350, Medtr4g071143, Medtr3g098930, Medtr6g022710, Medtr6g061700, Medtr5g028070, Medtr7g075580, Medtr2g076500, Medtr4g037420, Medtr8g021180, Medtr2g081350, Medtr1g072480, Medtr5g076840, Medtr0378s0020, Medtr0009s0190, Medtr8g020510, Medtr7g082560, Medtr5g066910, Medtr1g078290, Medtr3g045420,
Medtr6g036790, Medtr1g085130, Medtr3g088615, Medtr8g468060, Medtr0571s0020, Medtr3g023270, Medtr4g116620, Medtr8g470370, Medtr5g029915, Medtr0004s0530, Medtr4g123480, Medtr4g099530, Medtr5g053250, Medtr7g063510, Medtr5g043870, Medtr7g068290, Medtr3g090760, Medtr7g108808, Medtr6g088475, Medtr3g041560, Medtr2g096350, Medtr4g118720, Medtr1g034450, Medtr5g023200, Medtr7g056613,
Medtr2g043790, Medtr6g045373, Medtr5g060700, Medtr2g020860, Medtr5g097220, Medtr3g012150, Medtr6g087310, Medtr4g471620, Medtr3g098250, Medtr6g045263, Medtr2g073480, Medtr6g047760, Medtr8g010600, Medtr3g097000, Medtr3g114310, Medtr4g073650, Medtr8g015200, Medtr5g074345, Medtr7g050395, Medtr2g008130, Medtr2g093730, Medtr7g012550, Medtr6g051915, Medtr1g007300, Medtr4g036040,
Medtr5g085490, Medtr0020s0170, Medtr6g053050, Medtr7g079840, Medtr5g035820, Medtr2g039700, Medtr5g080050, Medtr3g465600, Medtr1g108490, Medtr4g095700, Medtr8g019460, Medtr3g005410, Medtr8g078900, Medtr8g093140, Medtr7g022690, Medtr7g406840, Medtr8g102510, Medtr5g088435, Medtr7g069970, Medtr8g032350, Medtr4g011620, Medtr3g092730, Medtr2g089925, Medtr1g063830, Medtr4g010930,
Medtr2g449960, Medtr6g012980, Medtr1g014590, Medtr4g082265, Medtr2g435780, Medtr8g470840, Medtr8g005720, Medtr7g034110, Medtr3g036240, Medtr3g072215, Medtr4g015745, Medtr4g036475, Medtr7g081710, Medtr8g096750, Medtr0041s0110, Medtr2g081580, Medtr8g007290, Medtr4g087090, Medtr8g066630, Medtr7g109130, Medtr1g070000, Medtr7g034935, Medtr8g085290, Medtr1g051260, Medtr1g025620,
Medtr4g062050, Medtr3g067340, Medtr7g451210, Medtr6g069270, Medtr8g035500, Medtr7g096740, Medtr2g098450, Medtr2g034020, Medtr1g072470, Medtr7g110060, Medtr5g013390, Medtr4g485640, Medtr7g034035, Medtr2g059680, Medtr8g012690, Medtr2g088430, Medtr4g071900, Medtr6g051890, Medtr3g112430, Medtr5g085480, Medtr4g094228, Medtr7g047530, Medtr0021s0240, Medtr4g131510, Medtr4g085740,
Medtr4g005170, Medtr3g080040, Medtr8g089500, Medtr8g021390, Medtr1g033500, Medtr2g079780, Medtr8g465130, Medtr3g107140, Medtr7g025010, Medtr2g034620, Medtr7g012840, Medtr6g072460, Medtr1g054335, Medtr4g122690, Medtr7g086380, Medtr0014s0490, Medtr5g430510, Medtr1g066400, Medtr6g072492, Medtr5g016640, Medtr8g078080, Medtr6g088780, Medtr3g102370, Medtr2g090865, Medtr4g049620,
Medtr8g081030, Medtr3g011020, Medtr7g072710, Medtr1g082400, Medtr4g066640, Medtr8g074907, Medtr8g005980, Medtr7g087760, Medtr7g057780, Medtr4g043740, Medtr5g030430, Medtr2g010180, Medtr3g115270, Medtr1g114520, Medtr5g096680, Medtr8g007565, Medtr1g051625, Medtr2g059320, Medtr3g434800, Medtr5g015230, Medtr7g083240, Medtr4g110030, Medtr1g054715, Medtr3g085600, Medtr1g024005,
Medtr2g098000, Medtr0214s0040, Medtr6g086170, Medtr7g005630, Medtr2g084080, Medtr1g100783, Medtr5g071720, Medtr4g038400, Medtr5g075370, Medtr3g091380, Medtr2g026510, Medtr0003s0130, Medtr2g461550, Medtr8g007650, Medtr7g007910, Medtr6g072780, Medtr4g077470, Medtr8g083300, Medtr3g012210, Medtr7g095550, Medtr7g033855, Medtr7g025620, Medtr5g011520, Medtr5g066090, Medtr5g024880,
Medtr6g086100, Medtr3g100995, Medtr5g096610, Medtr1g066930, Medtr2g078770, Medtr8g014500, Medtr6g054925, Medtr2g028885, Medtr6g090260, Medtr1g111480, Medtr7g114100, Medtr5g024615, Medtr7g007880, Medtr4g104680, Medtr1g089900, Medtr1g083490, Medtr1g012520, Medtr8g095420, Medtr0497s0040, Medtr1g050492, Medtr5g019930, Medtr2g009960, Medtr1g057450, Medtr1g032300, Medtr4g105790,
Medtr5g099270, Medtr1g102920, Medtr2g026000, Medtr1g044145, Medtr6g021510, Medtr4g127310, Medtr6g465910, Medtr4g099260, Medtr5g021340, Medtr7g056443, Medtr5g008860, Medtr1g083040, Medtr4g113390, Medtr0023s0130, Medtr5g084460, Medtr6g013040, Medtr6g069180, Medtr1g073540, Medtr2g085160, Medtr4g116170, Medtr3g088665, Medtr4g037715, Medtr3g103130, Medtr7g033060, Medtr7g076030,
Medtr1g042790, Medtr5g012630, Medtr3g093530, Medtr1g022370, Medtr8g024470, Medtr5g091210, Medtr1g110440, Medtr0004s0250, Medtr8g045760, Medtr3g056180, Medtr6g465990, Medtr6g033585, Medtr6g460640, Medtr1g013860, Medtr4g054970, Medtr1g075380, Medtr4g017630, Medtr1g070015, Medtr7g084885, Medtr3g102590, Medtr0217s0070, Medtr3g037100, Medtr6g008650, Medtr4g129770, Medtr4g101700,
Medtr8g032000, Medtr8g068210, Medtr1g041345, Medtr6g005430, Medtr8g073600, Medtr6g059930, Medtr5g060420, Medtr7g035025, Medtr8g465040, Medtr5g077960, Medtr5g057647, Medtr2g090350, Medtr7g084590, Medtr5g044060, Medtr2g049575, Medtr2g022240, Medtr4g075090, Medtr8g042360, Medtr5g024320, Medtr3g090160, Medtr7g111640, Medtr3g052260, Medtr4g050743, Medtr3g115990, Medtr8g044170,
Medtr3g452120, Medtr4g036335, Medtr7g082550, Medtr5g075820, Medtr2g054730, Medtr8g040315, Medtr6g043890, Medtr3g464810, Medtr8g035560, Medtr7g068530, Medtr3g105310, Medtr4g124080, Medtr5g066330, Medtr5g006540, Medtr7g067330, Medtr7g107220, Medtr0259s0030, Medtr6g463940, Medtr0005s0130, Medtr1g086660, Medtr2g450850, Medtr2g015790, Medtr8g100100, Medtr4g076490, Medtr7g014940,
Medtr8g094810, Medtr4g005140, Medtr8g470390, Medtr2g036040, Medtr3g117550, Medtr2g070400, Medtr4g093650, Medtr7g085450, Medtr7g078440, Medtr2g091030, Medtr5g046350, Medtr8g009020, Medtr4g039340, Medtr1g091930, Medtr4g028570, Medtr5g038410, Medtr5g017950, Medtr2g039090, Medtr2g094130, Medtr6g033615, Medtr6g080320, Medtr8g098565, Medtr8g107470, Medtr5g029650, Medtr7g074900,
Medtr1567s0010, Medtr7g034355, Medtr1g100697, Medtr8g094410, Medtr4g007080, Medtr5g062340, Medtr3g056750, Medtr4g093280, Medtr1g015470, Medtr1g054055, Medtr7g106420, Medtr1g011360, Medtr4g124280, Medtr4g119380, Medtr2g071950, Medtr0173s0010, Medtr4g013245, Medtr4g134110, Medtr3g100180, Medtr3g041700, Medtr7g114680, Medtr7g085160, Medtr0202s0040, Medtr7g080170, Medtr5g061280,
Medtr7g026915, Medtr8g470050, Medtr4g120150, Medtr1g015000, Medtr2g029860, Medtr5g071865, Medtr1g078130, Medtr4g132400, Medtr5g035665, Medtr3g086120, Medtr1g100597, Medtr3g027870, Medtr4g076240, Medtr4g074450, Medtr5g007790, Medtr4g128220, Medtr4g097795, Medtr4g113270, Medtr0038s0060, Medtr2g084410, Medtr1g069155, Medtr1g066690, Medtr4g015570, Medtr8g060700, Medtr3g087490,
Medtr5g025050, Medtr2g027540, Medtr3g106400, Medtr2g054650, Medtr7g111210, Medtr8g097030, Medtr1g070425, Medtr8g006470, Medtr6g079310, Medtr4g104870, Medtr1g087720, Medtr7g026800, Medtr3g449390, Medtr3g006290, Medtr4g086540, Medtr1g087880, Medtr8g071230, Medtr1g086340, Medtr7g026860, Medtr8g469980, Medtr5g083770, Medtr3g023690, Medtr1g071120, Medtr1g116260, Medtr5g021450,
Medtr1g050750, Medtr4g108650, Medtr2g062660, Medtr5g098940, Medtr5g016610, Medtr5g048180, Medtr6g038760, Medtr4g121040, Medtr0305s0020, Medtr7g031765, Medtr2g019010, Medtr4g021865, Medtr2g042310, Medtr7g110160, Medtr3g082170, Medtr7g007400, Medtr2g087550, Medtr1g094930, Medtr4g019710, Medtr1g058120, Medtr7g052230, Medtr2g080220, Medtr3g072660, Medtr2g040530, Medtr1g094615,
Medtr3g095230, Medtr5g061275, Medtr3g050550, Medtr3g014200, Medtr3g020490, Medtr0015s0130, Medtr6g008005, Medtr3g067920, Medtr3g098240, Medtr6g034960, Medtr1g025700, Medtr4g116260, Medtr1g109160, Medtr5g087320, Medtr6g082370, Medtr2g461670, Medtr7g446540, Medtr1g098250, Medtr5g068210, Medtr7g024830, Medtr7g005490, Medtr8g070840, Medtr5g084150, Medtr8g070490, Medtr5g090030,
Medtr7g026550, Medtr3g074330, Medtr0003s0170, Medtr1g090930, Medtr3g451330, Medtr7g100460, Medtr4g008530, Medtr3g006080, Medtr8g466170, Medtr0238s0050, Medtr4g133840, Medtr5g087370, Medtr7g104745, Medtr7g010800, Medtr6g087940, Medtr5g067120, Medtr1g076590, Medtr5g076180, Medtr7g062470, Medtr2g024100, Medtr2g074890, Medtr5g079130, Medtr5g083375, Medtr1g083180, Medtr7g101260,
Medtr8g018510, Medtr2g019670, Medtr5g006530, Medtr1g052205, Medtr4g133490, Medtr4g100510, Medtr2g093250, Medtr2g105130, Medtr3g026210, Medtr1g038300, Medtr4g043660, Medtr2g045280, Medtr4g132255, Medtr4g071265, Medtr0070s0060, Medtr0368s0040, Medtr3g024280, Medtr3g074490, Medtr4g040560, Medtr2g048185, Medtr3g097120, Medtr1g070260, Medtr5g079780, Medtr6g009760, Medtr5g080330,
Medtr3g077090, Medtr1g013900, Medtr5g025850, Medtr1g062950, Medtr5g069750, Medtr2g056060, Medtr6g025270, Medtr5g039900, Medtr1g114050, Medtr1g068875, Medtr2g066130, Medtr8g028795, Medtr2g022250, Medtr1g056550, Medtr4g094208, Medtr8g078130, Medtr8g057880, Medtr4g015120, Medtr5g065050, Medtr3g463300, Medtr4g045720, Medtr7g114590, Medtr4g081850, Medtr1g027650, Medtr5g018680,
Medtr3g050030, Medtr4g133060, Medtr0041s0050, Medtr3g021060, Medtr8g043480, Medtr5g081810, Medtr3g096725, Medtr3g101730, Medtr6g082190, Medtr3g022740, Medtr2g103000, Medtr2g450710, Medtr4g007580, Medtr5g022760, Medtr7g098160, Medtr2g028365, Medtr3g054330, Medtr1g057150, Medtr8g031160, Medtr7g068500, Medtr4g057825, Medtr2g101640, Medtr5g010770, Medtr4g063735, Medtr7g025780,
Medtr5g012530, Medtr3g095780, Medtr8g078690, Medtr5g031010, Medtr5g097130, Medtr7g108805, Medtr4g007570, Medtr6g033150, Medtr7g075430, Medtr5g014660, Medtr3g112040, Medtr2g083930, Medtr3g023900, Medtr1g040555, Medtr7g074260, Medtr2g095080, Medtr8g080230, Medtr7g080760, Medtr1g117040, Medtr1g098700, Medtr8g104930, Medtr8g075310, Medtr7g011480, Medtr4g102380, Medtr5g016810,
Medtr4g051390, Medtr7g110130, Medtr1g075570, Medtr8g078920, Medtr0121s0080, Medtr2g437420, Medtr1g053960, Medtr4g131380, Medtr7g451200, Medtr0219s0020, Medtr3g106230, Medtr4g094465, Medtr8g074600, Medtr4g023690, Medtr1g031540, Medtr0029s0180, Medtr1g044550, Medtr8g031900, Medtr6g079800, Medtr4g113830, Medtr3g061780, Medtr8g012700, Medtr7g088140, Medtr3g117990, Medtr4g005190,
Medtr4g111720, Medtr3g107620, Medtr1g077960, Medtr0202s0060, Medtr1g070035, Medtr3g072130, Medtr5g090420, Medtr5g020820, Medtr1g074020, Medtr8g069380, Medtr2g090745, Medtr4g044165, Medtr5g076505, Medtr3g449790, Medtr0023s0160, Medtr4g071390, Medtr8g051840, Medtr7g034625, Medtr7g066580, Medtr5g035960, Medtr5g092930, Medtr3g106210, Medtr6g082920, Medtr1g063120, Medtr7g100510,
Medtr1982s0010, Medtr3g014705, Medtr3g018980, Medtr5g060880, Medtr7g024793, Medtr0028s0240, Medtr2g016110, Medtr3g031750, Medtr7g082310, Medtr2g040510, Medtr7g071780, Medtr4g033750, Medtr2g086780, Medtr8g102150, Medtr6g066240, Medtr0092s0080, Medtr2g064295, Medtr8g090180, Medtr7g033400, Medtr1g012330, Medtr2g048630, Medtr8g071810, Medtr2g095350, Medtr5g086945, Medtr3g074260,
Medtr2g094910, Medtr4g078710, Medtr7g078360, Medtr3g092110, Medtr7g068780, Medtr3g466360, Medtr5g089690, Medtr5g077340, Medtr1g025690, Medtr6g049040, Medtr7g017690, Medtr3g006210, Medtr4g116220, Medtr4g102740, Medtr4g092570, Medtr5g020840, Medtr5g055520, Medtr2g090980, Medtr4g083490, Medtr7g060105, Medtr3g050500, Medtr8g099780, Medtr2g009550, Medtr8g094610, Medtr8g096860,
Medtr8g031100, Medtr4g127810, Medtr5g057810, Medtr2g029720, Medtr3g031140, Medtr2g055310, Medtr0003s0590, Medtr4g113070, Medtr6g081310, Medtr8g464760, Medtr8g464440, Medtr2g055850, Medtr8g106790, Medtr4g063720, Medtr4g006650, Medtr5g062650, Medtr2g069550, Medtr5g018190, Medtr3g079790, Medtr7g056373, Medtr6g015780, Medtr6g445300, Medtr3g115150, Medtr8g064490, Medtr1g106780,
Medtr2g449760, Medtr7g081645, Medtr6g076060, Medtr5g034125, Medtr4g070000, Medtr7g062900, Medtr2g006070, Medtr1g033010, Medtr4g108760, Medtr7g117910, Medtr4g077440, Medtr6g027710, Medtr3g108940, Medtr7g069890, Medtr3g062730, Medtr2g099940, Medtr3g437350, Medtr7g007810, Medtr2g438400, Medtr2g028380, Medtr6g006910, Medtr2g027780, Medtr2g020815, Medtr1g087050, Medtr4g035250,
Medtr4g083660, Medtr1g075400, Medtr4g054775, Medtr5g021920, Medtr4g083070, Medtr1g067650, Medtr1840s0010, Medtr5g070090, Medtr3g025880, Medtr3g089940, Medtr6g036660, Medtr2g025710, Medtr8g079492, Medtr6g072540, Medtr4g117880, Medtr4g109720, Medtr2g087420, Medtr8g028595, Medtr5g036360, Medtr4g036715, Medtr1g087150, Medtr7g451730, Medtr2g033720, Medtr2g018780, Medtr8g074830,
Medtr4g044357, Medtr1g082215, Medtr5g020800, Medtr6g052750, Medtr8g086170, Medtr1g105465, Medtr1g069825, Medtr6g074855, Medtr2g005790, Medtr7g031800, Medtr5g026610, Medtr4g019110, Medtr7g050450, Medtr2g027720, Medtr7g073990, Medtr7g065940, Medtr0168s0060, Medtr1678s0010, Medtr8g071100, Medtr3g065160, Medtr3g032200, Medtr3g045020, Medtr4g063940, Medtr4g134770, Medtr2g066810,
Medtr5g090310, Medtr1g052345, Medtr3g025750, Medtr1g027820, Medtr0211s0080, Medtr3g102580, Medtr8g092675, Medtr8g037710, Medtr8g028710, Medtr6g036920, Medtr3g465610, Medtr2g038420, Medtr5g017700, Medtr3g106520, Medtr1g052840, Medtr2g029470, Medtr4g129760, Medtr0025s0030, Medtr1g083260, Medtr7g114250, Medtr1g090957, Medtr2g104470, Medtr5g074330, Medtr7g073710, Medtr2g436960,
Medtr1g103450, Medtr7g082725, Medtr5g083760, Medtr2g087820, Medtr4g100730, Medtr1g041420, Medtr3g017580, Medtr5g032920, Medtr4g023920, Medtr0768s0010, Medtr6g072510, Medtr5g086790, Medtr4g046090, Medtr5g041300, Medtr5g008050, Medtr4g107120, Medtr5g008070, Medtr5g084265, Medtr7g406910, Medtr6g069860, Medtr3g007970, Medtr3g080060, Medtr4g097460, Medtr7g113420, Medtr3g096030,
Medtr3g062590, Medtr8g471010, Medtr6g024135, Medtr5g091150, Medtr1g052270, Medtr3g062560, Medtr0046s0090, Medtr1g073530, Medtr4g012610, Medtr3g084470, Medtr4g107890, Medtr4g063220, Medtr2g047892, Medtr8g465210, Medtr7g022680, Medtr4g015110, Medtr4g107840, Medtr5g024070, Medtr0034s0130, Medtr0195s0040, Medtr8g011380, Medtr8g085330, Medtr8g094940, Medtr1g107350, Medtr2g036780,
Medtr3g078810, Medtr5g069350, Medtr1g007430, Medtr5g014990, Medtr5g086390, Medtr6g071185, Medtr1g086890, Medtr1g492600, Medtr3g065020, Medtr1g082270, Medtr5g069545, Medtr3g063310, Medtr5g019750, Medtr2g043730, Medtr4g051638, Medtr2g006150, Medtr1g111560, Medtr3g024040, Medtr4g124220, Medtr2g037565, Medtr1g043380, Medtr7g053330, Medtr1211s0010, Medtr3g073100, Medtr6g053040,
Medtr7g114790, Medtr7g050920, Medtr1g032590, Medtr3g107510, Medtr1g023170, Medtr4g033115, Medtr2g460520, Medtr2g011590, Medtr4g075730, Medtr5g080030, Medtr1g069765, Medtr0014s0180, Medtr2g090405, Medtr4g108050, Medtr4g057980, Medtr7g016010, Medtr8g096140, Medtr4g131840, Medtr6g084370, Medtr6g083830, Medtr1g116520, Medtr7g011345, Medtr4g061960, Medtr1g094010, Medtr2g086580,
Medtr5g093110, Medtr6g033675, Medtr7g089730, Medtr3g060240, Medtr1g050340, Medtr6g015715, Medtr6g081840, Medtr4g087530, Medtr4g134430, Medtr5g096410, Medtr3g052900, Medtr8g103960, Medtr6g033545
